Organism: Tarenaya hassleriana
Source: SpiderflowerCyc enzyme list, placed on PMN pathways by enzyme name (computationally predicted pathway/genome database)

Reaction steps:
1. 2 (2E,6E)-farnesyl diphosphate + NAD(P)H + H+ <=> squalene + 2 diphosphate + NAD(P)+ (EC 2.5.1.21)
   enzyme: squalene synthase, encoded by LOC104819625, LOC104804345, LOC104807293
2. squalene + dioxygen + a reduced [NADPH-hemoprotein reductase] => (3S)-2,3-epoxy-2,3-dihydrosqualene + H2O + an oxidized [NADPH-hemoprotein reductase] (EC 1.14.14.17)
   enzyme: squalene,NADPH:oxygen oxidoreductase (2,3-epoxidizing), encoded by LOC104798890, LOC104822879, LOC104798908, LOC104798909, LOC104823679, LOC104823760, LOC104801658, LOC104807642

Genes (11): LOC104819625, LOC104804345, LOC104807293, LOC104798890, LOC104822879, LOC104798908, LOC104798909, LOC104823679, LOC104823760, LOC104801658, LOC104807642

This is the pathway epoxysqualene biosynthesis

Identifier: PWY-5670
Pathway class: Fatty Acid and Lipid Biosynthesis; Triterpenoid Biosynthesis
Part of: plant sterol biosynthesis II; phytosterol biosynthesis (plants)
Linked pathways: (2E,6E)-farnesyl diphosphate -> trans, trans-farnesyl diphosphate biosynthesis
Evidence in the reference record: computational

Summary (from the reference record of this pathway):
squalene is a naturally occurring polyprenyl compound primarily known for its key role as an intermediate in sterol biosynthesis. The name originates from the scientific name for the shark (Squalus spp.), since shark liver oil is considered the richest source of squalene. However, squalene is abundant in many plant oils, including olive oil, palm oil, wheat-germ oil, amaranth oil, and rice bran oil. Squalene is structurally similar to β-carotene, and is produced in two steps from two molecules of (2E,6E)-farnesyl diphosphate which are joined and reduced by the enzyme squalene synthase. After its biosynthesis, squalene can be transported to other areas of the body for incorporation into tissues (in humans, about 60 percent of dietary squalene is absorbed and transported in serum to be distributed ubiquitously in different tissues, with the greatest concentration in the skin [PMID 9988781]) or it can be further metabolized by the enzyme squalene monooxygenase, generating (3S)-2,3-epoxy-2,3-dihydrosqualene. The fate of (3S)-2,3-epoxy-2,3-dihydrosqualene is different in different organisms. In animals and fungi it is substrate for lanosterol synthase, an enzyme that generates lanosterol, a main gateway for the synthesis of all other sterols in these organisms, including cholesterol (see cholesterol biosynthesis I). In plants (3S)-2,3-epoxy-2,3-dihydrosqualene is processed by cycloartenol synthase, which generates cycloartenol. This compound is then converted to many different sterol compounds (see phytosterol biosynthesis (plants)). Sterol biosynthesis by prokaryotic organisms is very rare. However, steroid precursors including lanosterol and cycloartenol were isolated from several prokaryotes, including Stigmatella aurantiaca [PMID 12519197], Nannocystis exedens, Gemmata obscuriglobus [PMID 14660793] and Methylosphaera hansonii [PMID 10802170]. In addtions, genes encoding the enzymes sqalene epoxidase and lanosterol synthase have been cloned from Methylococcus capsulatus [PMID 17928701].
